Carbamoyl phosphate degradation in Desulfosporosinus hippei DSM 8344

Class: Metabolic intermediate metabolism. Proteins placed by automatic annotation (unreviewed entries).

Sub-pathway: CO(2) and NH(3) from carbamoyl phosphate
Step 1 of 1: carbamate kinase (EC 2.7.2.2). Genes: SAMN05443529_11324 (A0A1G8C7H7)
  hydrogencarbonate + NH4(+) + ATP = carbamoyl phosphate + ADP + H2O + H(+) [RHEA:10152]
